MapMan bin: Protein biosynthesis > translation elongation > eEF5 poly-P/G elongation factor activity > regulatory eEF5 hypusination > deoxyhypusine hydroxylase
Species: Solanum lycopersicum
Database: MapMan bin assignment (MapMan store resource 539)
Identifier: 17.4.3.2.2
Parent bin: Protein biosynthesis > translation elongation > eEF5 poly-P/G elongation factor activity > regulatory eEF5 hypusination

Genes assigned to this bin (1):
- LOC101249195 (deoxyhypusine hydroxylase-B)
